# Cyanoamino acid metabolism - Morus notabilis
KEGG pathway mnt00460
Organism: Morus notabilis (Eukaryotes > Plants > Eudicots > Mulberry family)
Genes are placed on KEGG's reference pathway by orthology. The organism may not use every step.
Only part of this genome's gene assignments is listed here.
Class: Metabolism > Metabolism of other amino acids

Reactions
Formamide => Ammonia. Formamide + H2O <=> Formate + Ammonia (R00524, EC 3.5.1.49). Catalysed by formamidase: 21389362.
Hydrogen cyanide + L-Cysteine => 3-Cyano-L-alanine. L-Cysteine + Hydrogen cyanide <=> Hydrogen sulfide + 3-Cyano-L-alanine (R03524, EC 4.4.1.9). Catalysed by L-3-cyanoalanine synthase/ cysteine synthase: 21395612.
3-Cyano-L-alanine => L-Aspartate. 3-Cyano-L-alanine + 2 H2O <=> L-Aspartate + Ammonia (R00486, EC 3.5.5.4). Catalysed by beta-cyano-L-alanine hydratase/nitrilase: 21399366.
L-Asparagine => L-Aspartate. L-Asparagine + H2O <=> L-Aspartate + Ammonia (R00485, EC 3.5.1.1). Catalysed by L-asparaginase / beta-aspartyl-peptidase: 112092570, 21390203, 21399717.
3-Cyano-L-alanine => L-Asparagine. L-Asparagine <=> 3-Cyano-L-alanine + H2O (R01267, EC 3.5.5.4, 4.2.1.65). Catalysed by beta-cyano-L-alanine hydratase/nitrilase: 21399366.
3-Cyano-L-alanine => gamma-Glutamyl-beta-cyanoalanine. 3-Cyano-L-alanine + L-Glutamate <=> gamma-Glutamyl-beta-cyanoalanine + H2O (R03970, EC 2.3.2.2). Catalysed by gamma-glutamyltranspeptidase / glutathione hydrolase / leukotriene-C4 hydrolase: 21388956, 21403012.
3-Aminopropiononitrile => gamma-Glutamyl-beta-aminopropiononitrile. 3-Aminopropiononitrile + L-Glutamate <=> gamma-Glutamyl-beta-aminopropiononitrile + H2O (R03971, EC 2.3.2.2). Catalysed by gamma-glutamyltranspeptidase / glutathione hydrolase / leukotriene-C4 hydrolase: 21388956, 21403012.
Dhurrin => (S)-4-Hydroxymandelonitrile. Dhurrin + H2O <=> (S)-4-Hydroxymandelonitrile + beta-D-Glucose (R10035, EC 3.2.1.21). Catalysed by beta-glucosidase: 112091302, 112091394, 112092781, 112093247, 112094672, 21385982, 21390079, 21390946, 21395039, 21401354, 21401355, 21401356, 21402010, 21402017, 21404003, 21406440, 21408363; beta-glucosidase: 112093122, 21392687, 21397856, 21397857, 21399209, 21403136, 21404893; beta-glucosidase: 21396076, 21400400.
Glycine <=> L-Serine. 5,10-Methylenetetrahydrofolate + Glycine + H2O <=> Tetrahydrofolate + L-Serine (R00945, EC 2.1.2.1). Catalysed by glycine hydroxymethyltransferase: 112093220, 21387631, 21390787, 21399759, 21408242, 21409479.
Mandelonitrile => Hydrogen cyanide. Mandelonitrile <=> Hydrogen cyanide + Benzaldehyde (R01767, EC 4.1.2.10). Catalysed by (R)-mandelonitrile lyase: 21388472, 21405661, 21405817, 21405818, 21405819.
Prunasin => Mandelonitrile. Prunasin + H2O <=> Mandelonitrile + D-Glucose (R02558, EC 3.2.1.21). Catalysed by beta-glucosidase: 112091302, 112091394, 112092781, 112093247, 112094672, 21385982, 21390079, 21390946, 21395039, 21401354, 21401355, 21401356, 21402010, 21402017, 21404003, 21406440, 21408363; beta-glucosidase: 112093122, 21392687, 21397856, 21397857, 21399209, 21403136, 21404893; beta-glucosidase: 21396076, 21400400.
Amygdalin => Prunasin. Prunasin + D-Glucose <=> Amygdalin + H2O (R02985, EC 3.2.1.21). Catalysed by beta-glucosidase: 112091302, 112091394, 112092781, 112093247, 112094672, 21385982, 21390079, 21390946, 21395039, 21401354, 21401355, 21401356, 21402010, 21402017, 21404003, 21406440, 21408363; beta-glucosidase: 112093122, 21392687, 21397856, 21397857, 21399209, 21403136, 21404893; beta-glucosidase: 21396076, 21400400.
Lotaustralin => (2R)-2-Hydroxy-2-methylbutanenitrile. Lotaustralin + H2O <=> (2R)-2-Hydroxy-2-methylbutanenitrile + beta-D-Glucose (R10039, EC 3.2.1.21). Catalysed by beta-glucosidase: 112091302, 112091394, 112092781, 112093247, 112094672, 21385982, 21390079, 21390946, 21395039, 21401354, 21401355, 21401356, 21402010, 21402017, 21404003, 21406440, 21408363; beta-glucosidase: 112093122, 21392687, 21397856, 21397857, 21399209, 21403136, 21404893; beta-glucosidase: 21396076, 21400400.
Linamarin => Acetone cyanohydrin. Linamarin + H2O <=> Acetone cyanohydrin + beta-D-Glucose (R10040, EC 3.2.1.21). Catalysed by beta-glucosidase: 112091302, 112091394, 112092781, 112093247, 112094672, 21385982, 21390079, 21390946, 21395039, 21401354, 21401355, 21401356, 21402010, 21402017, 21404003, 21406440, 21408363; beta-glucosidase: 112093122, 21392687, 21397856, 21397857, 21399209, 21403136, 21404893; beta-glucosidase: 21396076, 21400400.
